Ribosome 50S subunit in Tissierella Yu-01

Genome GCF_029537395.1 (Tissierellia); 33 of 33 orthologous groups present.

- RplA, Ribosomal protein L1 (COG0081): P3962_RS07885 (WP_277718792.1, 232 aa)
- RplB, Ribosomal protein L2 (COG0090): P3962_RS07815 (WP_277718771.1, 276 aa)
- RplC, Ribosomal protein L3 (COG0087): P3962_RS07830 (WP_277718775.1, 208 aa)
- RplD, Ribosomal protein L4 (COG0088): P3962_RS07825 (WP_277718773.1, 207 aa)
- RplE, Ribosomal protein L5 (COG0094): P3962_RS07770 (WP_277718757.1, 180 aa)
- RplF, Ribosomal protein L6P/L9E (COG0097): P3962_RS07755 (WP_277718754.1, 179 aa)
- RplI, Ribosomal protein L9 (COG0359): P3962_RS11570 (WP_277719607.1, 148 aa)
- RplJ, Ribosomal protein L10 (COG0244): P3962_RS07880 (WP_277718791.1, 176 aa)
- RplK, Ribosomal protein L11 (COG0080): P3962_RS07890 (WP_277718793.1, 141 aa)
- RplL, Ribosomal protein L7/L12 (COG0222): P3962_RS07875 (WP_277718789.1, 127 aa)
- RplM, Ribosomal protein L13 (COG0102): P3962_RS07660 (WP_277718727.1, 142 aa)
- RplN, Ribosomal protein L14 (COG0093): P3962_RS07780 (WP_277718760.1, 122 aa)
- RplO, Ribosomal protein L15 (COG0200): P3962_RS07735 (WP_277718748.1, 149 aa)
- RplP, Ribosomal protein L16/L10AE (COG0197): P3962_RS07795 (WP_277718765.1, 147 aa)
- RplQ, Ribosomal protein L17 (COG0203): P3962_RS07685 (WP_277718733.1, 113 aa)
- RplR, Ribosomal protein L18 (COG0256): P3962_RS07750 (WP_277718753.1, 120 aa)
- RplS, Ribosomal protein L19 (COG0335): P3962_RS04250 (WP_277721070.1, 115 aa)
- RplT, Ribosomal protein L20 (COG0292): P3962_RS04845 (WP_277721173.1, 115 aa)
- RplU, Ribosomal protein L21 (COG0261): P3962_RS02805 (WP_277720784.1, 103 aa)
- RplV, Ribosomal protein L22 (COG0091): P3962_RS07805 (WP_277718769.1, 111 aa)
- RplW, Ribosomal protein L23 (COG0089): P3962_RS07820 (WP_277718772.1, 96 aa)
- RplX, Ribosomal protein L24 (COG0198): P3962_RS07775 (WP_277718758.1, 105 aa)
- RplY, Ribosomal protein L25 (general stress protein Ctc) (COG1825): P3962_RS12215 (WP_277719730.1, 202 aa)
- RpmA, Ribosomal protein L27 (COG0211): P3962_RS02815 (WP_277720786.1, 96 aa)
- RpmB, Ribosomal protein L28 (COG0227): P3962_RS04370 (WP_277721094.1, 63 aa)
- RpmC, Ribosomal protein L29 (COG0255): P3962_RS07790 (WP_277718763.1, 68 aa)
- RpmD, Ribosomal protein L30/L7E (COG1841): P3962_RS07740 (WP_277718750.1, 58 aa)
- RpmE, Ribosomal protein L31 (COG0254): P3962_RS13250 (WP_277719932.1, 66 aa)
- RpmF, Ribosomal protein L32 (COG0333): P3962_RS04315 (WP_277721083.1, 59 aa)
- RpmG, Ribosomal protein L33 (COG0267): P3962_RS07905 (WP_277718799.1, 49 aa)
- RpmH, Ribosomal protein L34 (COG0230): P3962_RS11325 (WP_277719560.1, 44 aa)
- RpmI, Ribosomal protein L35 (COG0291): P3962_RS04850 (WP_277721174.1, 64 aa)
- RpmJ, Ribosomal protein L36 (COG0257): P3962_RS07710 (WP_277718739.1, 37 aa)
